Chorismate biosynthesis in Leptospira interrogans serovar Lai str. 56601

Class: Metabolic intermediate biosynthesis. Proteins placed by automatic annotation (unreviewed entries).

Sub-pathway: chorismate from D-erythrose 4-phosphate and phosphoenolpyruvate
Step 3 of 7: 3-dehydroquinate dehydratase (EC 4.2.1.10). Genes: aroD (LA_0045, Q8F9Z2)
  3-dehydroquinate = 3-dehydroshikimate + H2O [RHEA:21096]
Step 5 of 7: shikimate kinase (EC 2.7.1.71). Genes: aroK (LB_123, Q8EXT5)
  shikimate + ATP = 3-phosphoshikimate + ADP + H(+) [RHEA:13121]
